Organism: Canis lupus familiaris

Ligands in cell-cell communication lists:
1. EDN1 (Endothelin-1): listed by ConnectomeDB2025; inferred from the human pair; PMID 12972292, 1713452, 2175397, 7524189
2. EDN2 (Endothelin-2): listed by ConnectomeDB2025; inferred from the human pair; PMID 2175397
3. EDN3 (Endothelin-3): listed by ConnectomeDB2025; inferred from the human pair; PMID 11982704, 1713452, 2175397, 7524189, 8001160, 8086489, 8904635

Receptor: EDNRB
Protein name: Endothelin receptor type B